Organism: Laccaria bicolor S238N-H82. Proteins placed by automatic annotation (unreviewed entries).

Sub-pathway: (S)-tetrahydrodipicolinate from L-aspartate
Step 2 of 4: aspartate-semialdehyde dehydrogenase (EC 1.2.1.11). Genes: LACBIDRAFT_290875 (B0CZF4)
  L-aspartate 4-semialdehyde + phosphate + NADP(+) = 4-phospho-L-aspartate + NADPH + H(+) [RHEA:24284]

Pathway: L-lysine biosynthesis via DAP pathway (amino-acid biosynthesis) in Laccaria bicolor S238N-H82.
